Organism: Chryseobacterium oranimense. Proteins placed by automatic annotation (unreviewed entries).

Sub-pathway: D-glyceraldehyde 3-phosphate and glycerone phosphate from D-glucose
Step 2 of 4: glucose-6-phosphate isomerase (EC 5.3.1.9). Genes: pgi (SAMN05421866_3826, A0A1M5W0F4)
  alpha-D-glucose 6-phosphate = beta-D-fructose 6-phosphate [RHEA:11816]
Step 3 of 4: 6-phosphofructokinase (EC 2.7.1.11). Genes: pfkA (SAMN05421866_3618, A0A1M5VHU4)
  beta-D-fructose 6-phosphate + ATP = beta-D-fructose 1,6-bisphosphate + ADP + H(+) [RHEA:16109]
Step 4 of 4: fructose-bisphosphate aldolase (EC 4.1.2.13). Genes: SAMN05421866_2021 (A0A1M5Q0L7)
  beta-D-fructose 1,6-bisphosphate = D-glyceraldehyde 3-phosphate + dihydroxyacetone phosphate [RHEA:14729]

Sub-pathway: D-glyceraldehyde 3-phosphate from glycerone phosphate
Step 1 of 1: triose-phosphate isomerase (EC 5.3.1.1). Genes: tpiA (SAMN05421866_2769, A0A1M5SY24)
  D-glyceraldehyde 3-phosphate = dihydroxyacetone phosphate [RHEA:18585]

Sub-pathway: pyruvate from D-glyceraldehyde 3-phosphate
Step 2 of 5: phosphoglycerate kinase (EC 2.7.2.3). Genes: pgk (SAMN05421866_2083, A0A1M5Q3L0)
  (2R)-3-phosphoglycerate + ATP = (2R)-3-phospho-glyceroyl phosphate + ADP [RHEA:14801]
Step 3 of 5: phosphoglycerate mutase (2,3-diphosphoglycerate-dependent) (EC 5.4.2.11); phosphoglycerate mutase (2,3-diphosphoglycerate-independent) (EC 5.4.2.12). Genes: gpmA (SAMN05421866_2355, A0A1M5REG8), gpmI (SAMN05421866_2599, A0A1M5S2K5)
  (2R)-2-phosphoglycerate = (2R)-3-phosphoglycerate [RHEA:15901]
Step 4 of 5: phosphopyruvate hydratase (EC 4.2.1.11). Genes: eno (SAMN05421866_1557, A0A1M5NT85)
  (2R)-2-phosphoglycerate = phosphoenolpyruvate + H2O [RHEA:10164]
Step 5 of 5: pyruvate kinase (EC 2.7.1.40). Genes: SAMN05421866_4358 (A0A1M5X3L7)
  pyruvate + ATP = phosphoenolpyruvate + ADP + H(+) [RHEA:18157]

Pathway: glycolysis (carbohydrate degradation) in Chryseobacterium oranimense.
